EMBL GEMs Limnochorda pilosa HC45: Amino Acid Metabolism
Organism: Limnochorda pilosa HC45
6 reactions and 6 genes.
The model file names no subsystems; reactions are grouped by the subsystem or pathway that their identifiers have in BiGG, VMH, KEGG or MetaCyc, so a group may be only a fragment of its pathway.

1. L-alanine dehydrogenase, EC 1.4.1.1
   L-Alanine + H2O + NAD+ → H+ + NADH + Ammonium + Pyruvate  (cytosol)
   Genes: WP_068141669.1

2. Glutamate synthase (Ferredoxin)
   2-Oxoglutarate + L-Glutamine + 2 H+ + Ferredoxin (reduced form 4:2) → 2 L-Glutamate + Ferredoxin (oxidized form 4:2)  (cytosol)
   Genes: WP_068135841.1

3. Ornithine transacetylase, EC 2.3.1.35
   N2-Acetyl-L-ornithine + L-Glutamate ⇌ N-Acetyl-L-glutamate + Ornithine  (cytosol)
   Genes: WP_068141611.1

4. Phenylacetate-CoA ligase (hydroxyphenylacetate), EC 6.2.1.-
   ATP + CoA + 4-Hydroxyphenylacetate → AMP + Diphosphate + 4 Hydroxyphenylacetyl CoA C29H42N7O18P3S  (cytosol)
   Genes: WP_068133313.1

5. Phenylacetate-CoA ligase (indoleacetate)
   ATP + CoA + Indole 3 acetate → AMP + Diphosphate + S-2-(indol-3-yl)acetyl-CoA  (cytosol)
   Genes: WP_068133313.1

6. Pyridoxal-5-phosphate synthase
   Glyceraldehyde 3-phosphate + L-Glutamine + Alpha-D-Ribose 5-phosphate → L-Glutamate + H+ + 3 H2O + Phosphate + Pyridoxal 5'-phosphate  (cytosol)
   Genes: WP_068135150.1 and WP_068135153.1